Phenylalanine, tyrosine and tryptophan biosynthesis in unclassified Alistipes (metagenomic species pangenome msp_0951)
Subsystem of Gut microbiome atlas model msp_0951, a genome-scale metabolic model of unclassified Alistipes (metagenomic species pangenome msp_0951). It holds 18 reactions.
The model file names no subsystems; reactions are grouped by the subsystem or pathway that their identifiers have in BiGG, VMH, KEGG or MetaCyc, so a group may be only a fragment of its pathway.

- L-Serine + indol => H2O + L-Tryptophan in the cytosol. L-Serine hydro-lyase (adding indoleglycerol-phosphate) (EC 4.2.1.20), no gene assigned.
- H+ + Pretyrosine => H2O + CO2 + L-Phenylalanine in the cytosol. L-Arogenate hydro-lyase (decarboxylating) (EC 4.2.1.51, 4.2.1.91), no gene assigned.
- H2O + Phosphoenolpyruvate + D-Erythrose4-phosphate => Phosphate + H+ + DAHP in the cytosol. Phosphoenolpyruvate:D-erythrose-4-phosphate (EC 2.5.1.54, 4.1.2.15), no gene assigned.
- DAHP => Phosphate + H+ + 5-Dehydroquinate in the cytosol. 2-Dehydro-3-deoxy-D-arabino-heptonate 7-phosphate phosphate-lyase (EC 4.2.3.4, 4.6.1.3), no gene assigned.
- 5-Dehydroquinate => H2O + 3-Dehydroshikimate in the cytosol. 3-Dehydroquinate hydro-lyase (EC 4.2.1.10), no gene assigned.
- NADP + Shikimate <=> NADPH + H+ + 3-Dehydroshikimate in the cytosol. Shikimate:NADP+ 5-oxidoreductase (EC 1.1.1.25, 1.1.1.282), no gene assigned.
- Glyceraldehyde3-phosphate + indol => Indoleglycerol phosphate in the cytosol. (1S,2R)-1-C-(indol-3-yl)glycerol 3-phosphate (EC 4.1.2.8, 4.2.1.20), no gene assigned.
- ATP + Shikimate => ADP + 3-phosphoshikimate in the cytosol. ATP:shikimate 3-phosphotransferase (EC 2.7.1.71), no gene assigned.
- Phosphoenolpyruvate + 3-phosphoshikimate <=> Phosphate + H+ + 5-O--1-Carboxyvinyl-3-phosphoshikimate in the cytosol. Phosphoenolpyruvate:3-phosphoshikimate (EC 2.5.1.19), no gene assigned.
- 5-O--1-Carboxyvinyl-3-phosphoshikimate => Phosphate + H+ + Chorismate in the cytosol. 5-O-(1-Carboxyvinyl)-3-phosphoshikimate phosphate-lyase (EC 4.2.3.5), no gene assigned.
- NH3 + Chorismate => H2O + Pyruvate + H+ + Anthranilate in the cytosol. Chorismate pyruvate-lyase (amino-accepting) (EC 4.1.3.27), no gene assigned.
- Anthranilate + PRPP => PPi + N-5-phosphoribosyl-anthranilate in the cytosol. N-(5-Phospho-D-ribosyl)anthranilate:pyrophosphate (EC 2.4.2.18), no gene assigned.
- N-5-phosphoribosyl-anthranilate <=> 1-(2-carboxyphenylamino)-1-deoxyribulose 5-phosphate in the cytosol. N-(5-Phospho-beta-D-ribosyl)anthranilate ketol-isomerase (EC 5.3.1.24), no gene assigned.
- H+ + 1-(2-carboxyphenylamino)-1-deoxyribulose 5-phosphate => H2O + CO2 + Indoleglycerol phosphate in the cytosol. 1-(2-Carboxyphenylamino)-1-deoxy-D-ribulose-5-phosphate (EC 4.1.1.48), no gene assigned.
- L-Glutamine + Chorismate => Pyruvate + L-Glutamate + H+ + Anthranilate in the cytosol. Chorismate pyruvate-lyase (amino-accepting) (EC 4.1.3.27), no gene assigned.
- Chorismate => Prephenate in the cytosol. Chorismate pyruvatemutase (EC 5.4.99.5), no gene assigned.
- H+ + Prephenate => H2O + CO2 + Phenylpyruvate in the cytosol. Prephenate hydro-lyase (decarboxylating) (EC 4.2.1.51, 4.2.1.91), no gene assigned.
- NAD + Prephenate => NADH + CO2 + p-hydroxyphenylpyruvate in the cytosol. Prephenate:NAD+ oxidoreductase(decarboxylating) (EC 1.3.1.12, 1.3.1.43, 1.3.1.52), no gene assigned.